# Porphyrin metabolism - Micromonospora endophytica
KEGG pathway meno00860
Organism: Micromonospora endophytica (Prokaryotes > Bacteria > Actinomycetota > Micromonospora)
The steps and any description are KEGG's general ones. This genome's genes are matched to them by orthology.
Only part of this genome's gene assignments is listed here.
Class: Metabolism > Metabolism of cofactors and vitamins

Heme biosynthesis, plants and bacteria, glutamate => heme (module M00121, partly present):
(1) L-Glutamate => L-Glutamyl-tRNA(Glu). tRNA(Glu) + L-Glutamate + ATP <=> L-Glutamyl-tRNA(Glu) + Diphosphate + AMP (R05578, EC 6.1.1.17). Catalysed by glutamyl-tRNA synthetase: gltX (Jiend_43770).
(2) L-Glutamyl-tRNA(Glu) => (S)-4-Amino-5-oxopentanoate. Reaction R04109.
(3) (S)-4-Amino-5-oxopentanoate => 5-Aminolevulinate. 5-Aminolevulinate <=> (S)-4-Amino-5-oxopentanoate (R02272, EC 5.4.3.8). Catalysed by glutamate-1-semialdehyde 2,1-aminomutase: hemL_1 (Jiend_25290), hemL_2 (Jiend_55590).
(4) 5-Aminolevulinate => Porphobilinogen. 2 5-Aminolevulinate <=> Porphobilinogen + 2 H2O (R00036, EC 4.2.1.24). Catalysed by porphobilinogen synthase: hemB (Jiend_34810).
(5) Porphobilinogen => Hydroxymethylbilane. 4 Porphobilinogen + H2O <=> Hydroxymethylbilane + 4 Ammonia (R00084, EC 2.5.1.61). Catalysed by hydroxymethylbilane synthase: hemC (Jiend_34790).
(6) Hydroxymethylbilane => Uroporphyrinogen III. Hydroxymethylbilane <=> Uroporphyrinogen III + H2O (R03165, EC 4.2.1.75). Catalysed by uroporphyrinogen III methyltransferase / synthase: hemD (Jiend_34800).
(7) Uroporphyrinogen III => Coproporphyrinogen III. Uroporphyrinogen III <=> Coproporphyrinogen III + 4 CO2 (R03197, EC 4.1.1.37). Catalysed by uroporphyrinogen decarboxylase: hemE (Jiend_11480).
(8) Coproporphyrinogen III => Protoporphyrinogen IX. Reaction R03220 or R06895.
(9) Protoporphyrinogen IX => Protoporphyrin. Protoporphyrinogen IX + 3 Oxygen <=> Protoporphyrin + 3 Hydrogen peroxide (R03222, EC 1.3.3.4). Catalysed by protoporphyrinogen/coproporphyrinogen III oxidase: hemY (Jiend_11470).
(10) Protoporphyrin => Heme. Protoporphyrin + Fe2+ <=> Heme + 2 H+ (R00310, EC 4.98.1.1). Catalysed by protoporphyrin/coproporphyrin ferrochelatase: hemH (Jiend_48280).

Heme biosynthesis, bacteria, glutamyl-tRNA => coproporphyrin III => heme (module M00926, partly present):
(1) L-Glutamyl-tRNA(Glu) => (S)-4-Amino-5-oxopentanoate. Reaction R04109.
(2) (S)-4-Amino-5-oxopentanoate => 5-Aminolevulinate. Reaction R02272 (hemL_1, hemL_2), as in step 3 of module M00121.
(3) 5-Aminolevulinate => Porphobilinogen. Reaction R00036 (hemB), as in step 4 of module M00121.
(4) Porphobilinogen => Hydroxymethylbilane. Reaction R00084 (hemC), as in step 5 of module M00121.
(5) Hydroxymethylbilane => Uroporphyrinogen III. Reaction R03165 (hemD), as in step 6 of module M00121.
(6) Uroporphyrinogen III => Coproporphyrinogen III. Reaction R03197 (hemE), as in step 7 of module M00121.
(7) Coproporphyrinogen III => Coproporphyrin III. Coproporphyrinogen III + 3 Oxygen <=> Coproporphyrin III + 3 Hydrogen peroxide (R04178, EC 1.3.3.15). Catalysed by protoporphyrinogen/coproporphyrinogen III oxidase: hemY.
(8) Coproporphyrin III => Fe-coproporphyrin III. Fe-coproporphyrin III + 2 H+ <=> Coproporphyrin III + Fe2+ (R11329, EC 4.99.1.9). Catalysed by protoporphyrin/coproporphyrin ferrochelatase: hemH.
(9) Fe-coproporphyrin III => Heme. Fe-coproporphyrin III + 2 Hydrogen peroxide <=> Heme + 2 CO2 + 4 H2O (R11522, EC 1.3.98.5). Catalysed by hydrogen peroxide-dependent heme synthase: Jiend_11460.

Cobalamin biosynthesis, cobyrinate a,c-diamide => cobalamin (module M00122, partly present):
(1) Cob(II)yrinate a,c diamide => Adenosyl cobyrinate a,c diamide. 2 ATP + 2 Cob(II)yrinate a,c diamide + [Reduced NADPH---hemoprotein reductase] <=> 2 Triphosphate + 2 Adenosyl cobyrinate a,c diamide + [Oxidized NADPH---hemoprotein reductase] (R12184, EC 2.5.1.17). Catalysed by cob(I)alamin adenosyltransferase: Jiend_39670.
(2) Adenosyl cobyrinate a,c diamide => Adenosyl cobyrinate hexaamide. Adenosyl cobyrinate a,c diamide + 4 L-Glutamine + 4 ATP + 4 H2O <=> Adenosyl cobyrinate hexaamide + 4 L-Glutamate + 4 Orthophosphate + 4 ADP (R05225, EC 6.3.5.10). Catalysed by adenosylcobyric acid synthase: cobQ (Jiend_40720).
(3) Adenosyl cobyrinate hexaamide => Adenosyl cobinamide. ATP + Adenosyl cobyrinate hexaamide + (R)-1-Aminopropan-2-ol <=> ADP + Orthophosphate + Adenosyl cobinamide (R07302, EC 6.3.1.10). Catalysed by adenosylcobinamide-phosphate synthase: cobD (Jiend_40710).
(4) Adenosyl cobinamide => Adenosyl cobinamide phosphate. Reaction R05221 or R06558.
Alternative to steps 3-4: Adenosyl cobyrinate hexaamide => Adenosyl cobinamide phosphate. Adenosyl cobyrinate hexaamide + D-1-Aminopropan-2-ol O-phosphate + ATP <=> Adenosyl cobinamide phosphate + ADP + Orthophosphate (R06529, EC 6.3.1.10). Catalysed by adenosylcobinamide-phosphate synthase: cobD.
(5) Adenosyl cobinamide phosphate => Adenosine-GDP-cobinamide. Reaction R05222.
(6) New starting compound: Dimethylbenzimidazole => N1-(5-Phospho-alpha-D-ribosyl)-5,6-dimethylbenzimidazole. Nicotinate D-ribonucleotide + Dimethylbenzimidazole <=> Nicotinate + N1-(5-Phospho-alpha-D-ribosyl)-5,6-dimethylbenzimidazole + H+ (R04148, EC 2.4.2.21). Catalysed by nicotinate-nucleotide--dimethylbenzimidazole phosphoribosyltransferase: Jiend_40800.
(7) N1-(5-Phospho-alpha-D-ribosyl)-5,6-dimethylbenzimidazole => alpha-Ribazole. N1-(5-Phospho-alpha-D-ribosyl)-5,6-dimethylbenzimidazole + H2O <=> alpha-Ribazole + Orthophosphate (R04594, EC 3.1.3.73). Catalysed by ribonuclease H / adenosylcobalamin/alpha-ribazole phosphatase: Jiend_44080.
(8) Adenosine-GDP-cobinamide + alpha-Ribazole => Cobamide coenzyme. Cobamide coenzyme + GMP <=> Adenosine-GDP-cobinamide + alpha-Ribazole (R05223, EC 2.7.8.26). Catalysed by adenosylcobinamide-GDP ribazoletransferase: cobS (Jiend_44760).

Siroheme biosynthesis, glutamyl-tRNA => siroheme (module M00846, partly present):
(1) L-Glutamyl-tRNA(Glu) => (S)-4-Amino-5-oxopentanoate. Reaction R04109.
(2) (S)-4-Amino-5-oxopentanoate => 5-Aminolevulinate. Reaction R02272 (hemL_1, hemL_2), as in step 3 of module M00121.
(3) 5-Aminolevulinate => Porphobilinogen. Reaction R00036 (hemB), as in step 4 of module M00121.
(4) Porphobilinogen => Hydroxymethylbilane. Reaction R00084 (hemC), as in step 5 of module M00121.
(5) Hydroxymethylbilane => Uroporphyrinogen III. Reaction R03165 (hemD), as in step 6 of module M00121.
(6) Uroporphyrinogen III => Precorrin 2. 2 S-Adenosyl-L-methionine + Uroporphyrinogen III <=> 2 S-Adenosyl-L-homocysteine + Precorrin 2 (R03194, EC 2.1.1.107). Catalysed by uroporphyrin-III C-methyltransferase / precorrin-2 dehydrogenase / sirohydrochlorin ferrochelatase: Jiend_40810; uroporphyrinogen III methyltransferase / synthase: hemD.
(7) Precorrin 2 => Sirohydrochlorin. Precorrin 2 + NAD+ <=> Sirohydrochlorin + NADH + H+ (R03947, EC 1.3.1.76). Catalysed by uroporphyrin-III C-methyltransferase / precorrin-2 dehydrogenase / sirohydrochlorin ferrochelatase: Jiend_40810.
(8) Sirohydrochlorin => Siroheme. Siroheme + 2 H+ <=> Fe2+ + Sirohydrochlorin (R02864, EC 4.99.1.4). Catalysed by uroporphyrin-III C-methyltransferase / precorrin-2 dehydrogenase / sirohydrochlorin ferrochelatase: Jiend_40810.

Further reactions:
Cobyrinate => Cob(II)yrinate a,c diamide. Cobyrinate + 2 L-Glutamine + 2 ATP + 2 H2O <=> Cob(II)yrinate a,c diamide + 2 L-Glutamate + 2 ADP + 2 Orthophosphate (R05815, EC 6.3.5.11). Catalysed by cobyrinic acid a,c-diamide synthase: cobB (Jiend_40770).
Hydrogenobyrinate => Hydrogenobyrinate a,c diamide. Hydrogenobyrinate + 2 L-Glutamine + 2 ATP + 2 H2O <=> Hydrogenobyrinate a,c diamide + 2 Orthophosphate + 2 L-Glutamate + 2 ADP (R05224, EC 6.3.5.9). Catalysed by cobyrinic acid a,c-diamide synthase: cobB.
Cob(I)yrinate a,c diamide => Adenosyl cobyrinate a,c diamide. Cob(I)yrinate a,c diamide + ATP <=> Adenosyl cobyrinate a,c diamide + Triphosphate (R05220, EC 2.5.1.17). Catalysed by cob(I)alamin adenosyltransferase: Jiend_39670.
Uroporphyrinogen I => Coproporphyrinogen I. Uroporphyrinogen I <=> Coproporphyrinogen I + 4 CO2 (R04972, EC 4.1.1.37). Catalysed by uroporphyrinogen decarboxylase: hemE.
Protoporphyrin => Magnesium protoporphyrin. ATP + Protoporphyrin + Magnesium cation + H2O <=> ADP + Orthophosphate + Magnesium protoporphyrin + 2 H+ (R03877, EC 6.6.1.1). Catalysed by magnesium chelatase subunit I: chlI (Jiend_17910).
Heme => Heme O. Heme + H2O + trans,trans-Farnesyl diphosphate <=> Heme O + Diphosphate (R07411, EC 2.5.1.141). Catalysed by heme o synthase: ctaB (Jiend_47490).
Heme O => Heme A. Heme O + H2O + 2 Acceptor <=> Heme A + 2 Reduced acceptor (R07412, EC 1.17.99.9). Catalysed by heme a synthase: Jiend_47520.
Heme => Biliverdin + Fe2+. Heme + 6 Reduced ferredoxin + 3 Oxygen + 6 H+ <=> Biliverdin + Fe2+ + CO + 6 Oxidized ferredoxin + 3 H2O (R11579, EC 1.14.15.20). Catalysed by heme oxygenase (biliverdin-producing, ferredoxin): Jiend_56700.
Adenosyl cobinamide => Adenosyl cobyrinate hexaamide. Adenosyl cobyrinate hexaamide + (R)-1-Aminopropan-2-ol <=> Adenosyl cobinamide + H2O (R05226, EC 3.5.1.90). Catalysed by adenosylcobinamide hydrolase: Jiend_32300.
Cob(I)alamin => Cobamide coenzyme. ATP + Cob(I)alamin <=> Triphosphate + Cobamide coenzyme (R01492, EC 2.5.1.17). Catalysed by cob(I)alamin adenosyltransferase: Jiend_39670.
Cobinamide => Adenosyl cobinamide. ATP + Cobinamide <=> Triphosphate + Adenosyl cobinamide (R07268, EC 2.5.1.17). Catalysed by cob(I)alamin adenosyltransferase: Jiend_39670.
